A KEGG organism pathway
Organism: Tunturiibacter empetritectus (Prokaryotes > Bacteria > Acidobacteriota > Tunturiibacter)
Projected from a reference pathway through KEGG orthologs, so not all of it need apply to this organism.
Only part of this genome's gene assignments is listed here.

[Reactions]
* Pyridoxine phosphate => Pyridoxal phosphate. Pyridoxine phosphate + Oxygen <=> Hydrogen peroxide + Pyridoxal phosphate (R00278, EC 1.4.3.5). Catalysed by pyridoxamine 5'-phosphate oxidase: pdxH (RBB75_16075).
* D-Ribose 5-phosphate + D-Glyceraldehyde 3-phosphate + L-Glutamine => Pyridoxal phosphate. D-Ribose 5-phosphate + D-Glyceraldehyde 3-phosphate + L-Glutamine <=> Pyridoxal phosphate + L-Glutamate + 3 H2O + Orthophosphate (R10089, EC 4.3.3.6). Catalysed by pyridoxal 5'-phosphate synthase pdxS subunit: pdxS (RBB75_18055); pyridoxal 5'-phosphate synthase pdxT subunit: pdxT (RBB75_18075).
* Pyridoxine <=> Pyridoxal. Pyridoxine + Oxygen <=> Pyridoxal + Hydrogen peroxide (R01711, EC 1.4.3.5). Catalysed by pyridoxamine 5'-phosphate oxidase: pdxH.
* Pyridoxamine phosphate => Pyridoxal phosphate. Pyridoxamine phosphate + H2O + Oxygen <=> Pyridoxal phosphate + Ammonia + Hydrogen peroxide (R00277, EC 1.4.3.5). Catalysed by pyridoxamine 5'-phosphate oxidase: pdxH.
* Pyridoxamine <=> Pyridoxal. Pyridoxamine + H2O + Oxygen <=> Pyridoxal + Ammonia + Hydrogen peroxide (R01710, EC 1.4.3.5). Catalysed by pyridoxamine 5'-phosphate oxidase: pdxH.

The pathway described above: Vitamin B6 metabolism - Tunturiibacter empetritectus
KEGG pathway temp00750
Class: Metabolism > Metabolism of cofactors and vitamins

[Modules complete in this genome]
* Pyridoxal phosphate biosynthesis, R5P + glyceraldehyde-3P + glutamine => pyridoxal-P (M00916)
